A KEGG organism pathway
Organism: Nelumbo nucifera (sacred lotus) (Eukaryotes > Plants > Eudicots > Lotus family)
Projected from a reference pathway through KEGG orthologs, so not all of it need apply to this organism.

Reactions
- Long-chain aldehyde => Alkane. Long-chain aldehyde <=> Alkane + CO (R09466, EC 4.1.99.5). Catalysed by aldehyde decarbonylase: 104590840, 104596252, 104596253, 104596254, 104611270, 104611276.
- Hexadecanoic acid => 16-Hydroxypalmitate. Hexadecanoic acid + [Reduced NADPH---hemoprotein reductase] + Oxygen <=> 16-Hydroxypalmitate + [Oxidized NADPH---hemoprotein reductase] + H2O (R09451, EC 1.14.14.80, 1.14.-.-). Catalysed by fatty acid omega-hydroxylase: CYP86A8 (104596033), 104610622; long-chain fatty acid omega-monooxygenase: 104598197.
- Feruloyl-CoA + 16-Hydroxypalmitate => 16-Feruloyloxypalmitate. Feruloyl-CoA + 16-Hydroxypalmitate <=> CoA + 16-Feruloyloxypalmitate (R09106, EC 2.3.1.188). Catalysed by omega-hydroxypalmitate O-feruloyl transferase: 104586094, 104590962, 104591785, 104592616, 104592816, 104594233, 104599014, 104605251, 104607280, BAT1 (104610688).
- 16-Hydroxypalmitate <=> 16-Oxopalmitate (R09448, EC 1.1.-.-). Catalysed by fatty acid omega-hydroxy dehydrogenase: 104586630, 104600715.
- 16-Hydroxypalmitate => 10,16-Dihydroxyhexadecanoic acid. 16-Hydroxypalmitate + NADPH + Oxygen + H+ <=> 10,16-Dihydroxyhexadecanoic acid + NADP+ + H2O (R09460, EC 1.14.-.-). Catalysed by cytochrome P450 family 77 subfamily A: 104591307, CYP77B1 (104610882), 104612469.
- (9Z)-Octadecenoic acid => 18-Hydroxyoleate. (9Z)-Octadecenoic acid + [Reduced NADPH---hemoprotein reductase] + Oxygen <=> 18-Hydroxyoleate + [Oxidized NADPH---hemoprotein reductase] + H2O (R09452, EC 1.14.14.80). Catalysed by long-chain fatty acid omega-monooxygenase: CYP86A1 (104601225); long-chain fatty acid omega-monooxygenase: 104598197.
- 18-Hydroxyoleate <=> 18-Oxooleate (R09455, EC 1.1.-.-). Catalysed by fatty acid omega-hydroxy dehydrogenase: 104586630, 104600715.
- 18-Hydroxyoleate => 9,10-Epoxy-18-hydroxystearate. 18-Hydroxyoleate + Lipid hydroperoxide <=> 9,10-Epoxy-18-hydroxystearate + Alcohol (R09463, EC 1.11.2.3). Catalysed by peroxygenase: 104602791, 104606580, 104606653, 104607392, 104607440.
- Docosanoic acid => 22-Hydroxydocosanoate. Docosanoic acid + NADPH + Oxygen + H+ <=> 22-Hydroxydocosanoate + NADP+ + H2O (R09454, EC 1.14.-.-). Catalysed by fatty acid omega-hydroxylase: 104589018.
- 22-Hydroxydocosanoate <=> 22-Oxodocosanoate (R09456, EC 1.1.-.-). Catalysed by fatty acid omega-hydroxy dehydrogenase: 104586630, 104600715.
- (9Z)-Octadecenoic acid => 9,10-Epoxystearate. (9Z)-Octadecenoic acid + Lipid hydroperoxide <=> 9,10-Epoxystearate + Alcohol (R09462, EC 1.11.2.3). Catalysed by peroxygenase: 104602791, 104606580, 104606653, 104607392, 104607440.
- 9,10-Epoxystearate => 9,10-Epoxy-18-hydroxystearate. 9,10-Epoxystearate + NADPH + Oxygen + H+ <=> 9,10-Epoxy-18-hydroxystearate + NADP+ + H2O (R09453, EC 1.14.-.-). Catalysed by fatty acid omega-hydroxylase: 104589612, 104591104, 104612965.
- Long-chain acyl-CoA <=> Wax ester (R09474, EC 2.3.1.20). Catalysed by diacylglycerol/phytol O-acyltransferase: 104585974, 104591807.
- Long-chain acyl-CoA => Long-chain alcohol. Long-chain acyl-CoA + 2 NADPH + 2 H+ <=> Long-chain alcohol + 2 NADP+ + CoA (R10104, EC 1.2.1.84). Catalysed by alcohol-forming fatty acyl-CoA reductase: 104588145, 104591194, 104596330, MS2 (104597780), 104607724, 104607725, 104607759.

Name of this pathway: Cutin, suberine and wax biosynthesis - Nelumbo nucifera (sacred lotus)
KEGG pathway nnu00073
Class: Metabolism > Lipid metabolism
